EMBL GEMs Streptomyces pluripotens MUSC 135: Pyruvate metabolism
Organism: Streptomyces pluripotens MUSC 135
14 reactions and 19 genes.
The model file names no subsystems; reactions are grouped by the subsystem or pathway that their identifiers have in BiGG, VMH, KEGG or MetaCyc, so a group may be only a fragment of its pathway.

reaction | equation | compartment | EC | gene rule | PMID
Acetate kinase | Acetate + ATP ⇌ Acetyl phosphate + ADP | cytosol | 2.7.2.15 | WP_039651561.1 | -
Phosphotransacetylase | Acetyl-CoA + Phosphate ⇌ Acetyl phosphate + CoA | cytosol | 2.3.1.8 | WP_039651562.1 | -
Acetyl-CoA synthetase | Acetate + ATP + CoA → Acetyl-CoA + AMP + Diphosphate | cytosol | 6.2.1.1 | WP_039651236.1 or WP_039656955.1 or WP_086083625.1 or (WP_043405077.1 and WP_086083625.1) | -
Acetaldehyde dehydrogenase (acetylating) | Acetaldehyde + CoA + NAD+ ⇌ Acetyl-CoA + H+ + NADH | cytosol | 1.2.1.10 | WP_039648676.1 or WP_052270364.1 | -
Aldose reductase (acetol) | Acetol + H+ + NADPH → (S)-Propane-1,2-diol + NADP+ | cytosol | - | - | -
Lactate racemase | L-Lactate ⇌ D-Lactate | cytosol | 5.1.2.1 | - | -
D-lactate dehydrogenase | D-Lactate + NAD+ ⇌ H+ + NADH + Pyruvate | cytosol | 1.1.1.28 | WP_039655831.1 | -
Pyruvate formate lyase | CoA + Pyruvate → Acetyl-CoA + Formate | cytosol | 2.3.1.54 | WP_039648673.1 or (WP_039648673.1 and WP_043407546.1) | -
Pyruvate flavodoxin oxidoreductase | CoA + H+ + Pyruvate + Flavodoxin (oxidized) - obsolete → Acetyl-CoA + CO2 + Flavodoxin (reduced) - obsolete | cytosol | 1.2.7.-, 1.2.7.1 | WP_039648751.1 and WP_039657499.1 | -
Pyruvate decarboxylase | H+ + Pyruvate → Acetaldehyde + CO2 | cytosol | 4.1.1.1 | WP_039651729.1 | -
Alcohol dehydrogenase  reverse rxn  acetaldehyde   ethanol | Acetaldehyde + H+ + NADH → Ethanol + NAD+ | cytosol | 1.1.1.71 | WP_039648043.1 or WP_043434283.1 | -
Alcohol dehydrogenase (ethanol) | Ethanol + NAD+ ⇌ Acetaldehyde + H+ + NADH | cytosol | 1.1.1.71 | WP_039648043.1 or WP_039650815.1 or WP_039651729.1 or WP_043434283.1 | -
D-Lactaldehyde NAD+ oxidoreductase (glutathione-formylating) | Reduced glutathione + D-Lactaldehyde + NAD+ ⇌ H+ + (R)-S-Lactoylglutathione + NADH | cytosol | - | WP_039650815.1 or WP_043433414.1 | -
Oxaloacetate decarboxylase | H+ + Oxaloacetate → CO2 + Pyruvate | cytosol | 4.1.1.3 | WP_043433333.1 | -

Genes: WP_039648676.1, WP_052270364.1, WP_039651561.1, WP_039651236.1, WP_039656955.1, WP_086083625.1, WP_043405077.1, WP_039648043.1, WP_043434283.1, WP_039650815.1, WP_039651729.1, WP_043433414.1, WP_039655831.1, WP_043433333.1, WP_039648673.1, WP_043407546.1, WP_039648751.1, WP_039657499.1, WP_039651562.1